Organism: Pseudomonas reidholzensis. Proteins placed by automatic annotation (unreviewed entries).

Sub-pathway: D-ribose 5-phosphate from D-ribulose 5-phosphate (non-oxidative stage)
Step 1 of 1: ribose-5-phosphate isomerase (EC 5.3.1.6). Genes: rpiA (CCOS865_05239, A0A383S175)
  aldehydo-D-ribose 5-phosphate = D-ribulose 5-phosphate [RHEA:14657]

Sub-pathway: D-glyceraldehyde 3-phosphate and beta-D-fructose 6-phosphate from D-ribose 5-phosphate and D-xylulose 5-phosphate (non-oxidative stage)
Step 2 of 3: transaldolase (EC 2.2.1.2). Genes: tal (CCOS865_01799, A0A383RRP1)
  D-sedoheptulose 7-phosphate + D-glyceraldehyde 3-phosphate = D-erythrose 4-phosphate + beta-D-fructose 6-phosphate [RHEA:17053]

Sub-pathway: D-ribulose 5-phosphate from D-glucose 6-phosphate (oxidative stage)
Step 1 of 3: glucose-6-phosphate dehydrogenase (NADP(+)) (EC 1.1.1.49); glucose-6-phosphate dehydrogenase [NAD(P)(+)] (EC 1.1.1.363). Genes: zwf (CCOS865_00167, A0A383RN13), zwf (CCOS865_02018, A0A383RRR7), zwf (CCOS865_04584, A0A383RZ08)
  D-glucose 6-phosphate + NADP(+) = 6-phospho-D-glucono-1,5-lactone + NADPH + H(+) [RHEA:15841]
Step 2 of 3: 6-phosphogluconolactonase (EC 3.1.1.31). Genes: pgl (CCOS865_04583, A0A383S0Y3)
  6-phospho-D-glucono-1,5-lactone + H2O = 6-phospho-D-gluconate + H(+) [RHEA:12556]

Not placed at a step:
Other members. Genes: CCOS865_02017 (A0A383RTS0)

Pathway: pentose phosphate pathway (carbohydrate degradation) in Pseudomonas reidholzensis.
